A KEGG organism pathway
Organism: Paenisporosarcina cavernae (Prokaryotes > Bacteria > Bacilli > Paenisporosarcina)
Derived from the reference map by orthology, which does not show that the pathway is active here.
Only part of this genome's gene assignments is listed here.

[Genes]
* ligA (D3873_10730): DNA ligase (NAD+) [K01972; EC 6.5.1.2]
* polA (D3873_07920): DNA polymerase I [K02335; EC 2.7.7.7]
* mutY (D3873_10335): A/G-specific adenine glycosylase [K03575; EC 3.2.2.31]
* D3873_11440: DNA-3-methyladenine glycosylase [K03652; EC 3.2.2.21]
* recJ (D3873_07385): single-stranded-DNA-specific exonuclease [K07462; EC 3.1.-.-]
* mutM (D3873_07915): formamidopyrimidine-DNA glycosylase [K10563; EC 3.2.2.23, 4.2.99.18]
* nth (D3873_05790): endonuclease III [K10773; EC 3.2.2.-, 4.2.99.18]

The pathway described above: Base excision repair - Paenisporosarcina cavernae
KEGG pathway paek03410
Class: Genetic Information Processing > Replication and repair
